# Cellular respiration > oxidative phosphorylation > cytochrome c reductase complex > peptidase component MPP heterodimer > subunit alpha

Organism: Fragaria vesca
Source: MapMan bin assignment (PLAZA 5.0)

Genes assigned to this bin (2):
- FvH4_6g32600
- FvH4_1g06540

Identifier: 2.4.3.3.1
Parent bin: Cellular respiration > oxidative phosphorylation > cytochrome c reductase complex > peptidase component MPP heterodimer
